Pathway: Folate transport and metabolism - Parasalinivibrio latis
KEGG pathway plas04981
Organism: Parasalinivibrio latis (Prokaryotes > Bacteria > other Gammaproteobacteria > Parasalinivibrio)
The steps and any description are KEGG's general ones. This genome's genes are matched to them by orthology.
Only part of this genome's gene assignments is listed here.
Class: Organismal Systems > Digestive system

Genes
folA (NF212_15270): dihydrofolate reductase [K00287; EC 1.5.1.3]
metH (NF212_15495): 5-methyltetrahydrofolate--homocysteine methyltransferase [K00548; EC 2.1.1.13]
